Organism: Methyloceanibacter caenitepidi Gela4, genome GCF_000828475.1 (Alphaproteobacteria); 4 of 7 orthologous groups of one pathway present.

- Dcd, dCTP deaminase (COG0717; EC 3.5.4.13): GL4_RS04080 (WP_082025453.1, 397 aa)
  dCTP + H2O + H(+) = dUTP + NH4(+)
- Dut, dUTP pyrophosphatase (dUTPase) (COG0756; EC 3.6.1.23): GL4_RS03350 (WP_045364545.1, 149 aa)
  dUTP + H2O = dUMP + diphosphate + H(+)
- ThyA, Thymidylate synthase (COG0207; EC 2.1.1.45): GL4_RS07730 (WP_045366385.1, 264 aa)
  dUMP + (6R)-5,10-methylene-5,6,7,8-tetrahydrofolate = 7,8-dihydrofolate + dTMP
- Tmk, Thymidylate kinase (COG0125; EC 2.7.4.9): GL4_RS10590 (WP_045367333.1, 215 aa)
  dTMP + ATP = dTDP + ADP
Not found in this genome: NrdD (COG1328), Dut2 (COG4508), ThyX (COG1351)

Pathway or system: Thymidylate biosynthesis.
